Pathway: Amino sugar and nucleotide sugar metabolism - Helicovermis profundi
KEGG pathway hprf00520
Organism: Helicovermis profundi (Prokaryotes > Bacteria > Clostridia > Helicovermis)
Derived from the reference map by orthology, which does not show that the pathway is active here.
Class: Metabolism > Glycan biosynthesis and metabolism

UDP-MurNAc biosynthesis, Fru-6P => UDP-MurNAc (module M00995, complete in this genome)
(1) D-Fructose 6-phosphate => D-Glucosamine 6-phosphate. L-Glutamine + D-Fructose 6-phosphate <=> L-Glutamate + D-Glucosamine 6-phosphate (R00768, EC 2.6.1.16). Catalysed by glutamine---fructose-6-phosphate transaminase (isomerizing): glmS (HLPR_05310).
(2) D-Glucosamine 6-phosphate <=> alpha-D-Glucosamine 1-phosphate. alpha-D-Glucosamine 1-phosphate <=> D-Glucosamine 6-phosphate (R02060, EC 5.4.2.10). Catalysed by phosphoglucosamine mutase: glmM (HLPR_05300).
(3) alpha-D-Glucosamine 1-phosphate => N-Acetyl-alpha-D-glucosamine 1-phosphate. Acetyl-CoA + alpha-D-Glucosamine 1-phosphate <=> CoA + N-Acetyl-alpha-D-glucosamine 1-phosphate (R05332, EC 2.3.1.157). Catalysed by bifunctional UDP-N-acetylglucosamine pyrophosphorylase / glucosamine-1-phosphate N-acetyltransferase: glmU (HLPR_02220).
(4) N-Acetyl-alpha-D-glucosamine 1-phosphate => UDP-N-acetyl-alpha-D-glucosamine. UTP + N-Acetyl-alpha-D-glucosamine 1-phosphate <=> Diphosphate + UDP-N-acetyl-alpha-D-glucosamine (R00416, EC 2.7.7.23). Catalysed by bifunctional UDP-N-acetylglucosamine pyrophosphorylase / glucosamine-1-phosphate N-acetyltransferase: glmU.
(5) UDP-N-acetyl-alpha-D-glucosamine => UDP-N-acetyl-3-(1-carboxyvinyl)-D-glucosamine. Phosphoenolpyruvate + UDP-N-acetyl-alpha-D-glucosamine <=> UDP-N-acetyl-3-(1-carboxyvinyl)-D-glucosamine + Orthophosphate (R00660, EC 2.5.1.7). Catalysed by UDP-N-acetylglucosamine 1-carboxyvinyltransferase: murA (HLPR_25640).
(6) UDP-N-acetyl-3-(1-carboxyvinyl)-D-glucosamine => UDP-N-acetylmuramate. UDP-N-acetylmuramate + NAD+ <=> UDP-N-acetyl-3-(1-carboxyvinyl)-D-glucosamine + NADH + H+ (R03191, EC 1.3.1.98). Catalysed by UDP-N-acetylmuramate dehydrogenase: murB (HLPR_20850). Alternatively: UDP-N-acetylmuramate + NADP+ <=> UDP-N-acetyl-3-(1-carboxyvinyl)-D-glucosamine + NADPH + H+ (R03192, EC 1.3.1.98). Catalysed by UDP-N-acetylmuramate dehydrogenase: murB.

UDP-Glc biosynthesis, Glc => UDP-Glc (module M00549, complete in this genome)
(1) alpha-D-Glucose => alpha-D-Glucose 6-phosphate. ATP + alpha-D-Glucose <=> ADP + alpha-D-Glucose 6-phosphate (R01786, EC 2.7.1.2). Catalysed by glucokinase: HLPR_14930.
(2) alpha-D-Glucose 6-phosphate <=> D-Glucose 1-phosphate. D-Glucose 1-phosphate <=> alpha-D-Glucose 6-phosphate (R00959, EC 5.4.2.2). Catalysed by phosphoglucomutase: HLPR_25570.
(3) D-Glucose 1-phosphate <=> UDP-glucose. UTP + D-Glucose 1-phosphate <=> Diphosphate + UDP-glucose (R00289, EC 2.7.7.9). Catalysed by UTP--glucose-1-phosphate uridylyltransferase: galU (HLPR_23890).

GDP-Man biosynthesis, Fru-6P => GDP-Man (module M01000, partly present)
(1) D-Fructose 6-phosphate <=> D-Mannose 6-phosphate. D-Mannose 6-phosphate <=> D-Fructose 6-phosphate (R00772, EC 5.3.1.8). Catalysed by mannose-1-phosphate guanylyltransferase / mannose-6-phosphate isomerase: HLPR_26880.
(2) D-Mannose 6-phosphate <=> D-Mannose 1-phosphate. Reaction R01818. No gene is listed for this step.
(3) D-Mannose 1-phosphate <=> GDP-mannose. GTP + D-Mannose 1-phosphate <=> Diphosphate + GDP-mannose (R00885, EC 2.7.7.13). Catalysed by mannose-1-phosphate guanylyltransferase / mannose-6-phosphate isomerase: HLPR_26880.

Further reactions
UDP-glucose => UDP-glucuronate. UDP-glucose + H2O + 2 NAD+ <=> UDP-glucuronate + 2 NADH + 2 H+ (R00286, EC 1.1.1.22). Catalysed by UDPglucose 6-dehydrogenase: HLPR_26930.
UDP-glucose <=> UDP-alpha-D-galactose (R00291, EC 5.1.3.2). Catalysed by UDP-glucose 4-epimerase: galE (HLPR_07430).
D-Glucosamine 6-phosphate => D-Fructose 6-phosphate. D-Glucosamine 6-phosphate + H2O <=> D-Fructose 6-phosphate + Ammonia (R00765, EC 3.5.99.6). Catalysed by glucosamine-6-phosphate deaminase: nagB_1 (HLPR_14050), nagB_2 (HLPR_20650).
UDP-N-acetyl-alpha-D-glucosamine <=> UDP-N-acetyl-D-mannosamine (R00420, EC 5.1.3.14). Catalysed by UDP-N-acetylglucosamine 2-epimerase (non-hydrolysing): wecB (HLPR_25770).
N-Acetyl-D-glucosamine 6-phosphate => D-Glucosamine 6-phosphate. N-Acetyl-D-glucosamine 6-phosphate + H2O <=> D-Glucosamine 6-phosphate + Acetate (R02059, EC 3.5.1.25). Catalysed by N-acetylglucosamine-6-phosphate deacetylase: nagA_1 (HLPR_14060), nagA_2 (HLPR_20660).
N-Acetyl-D-glucosamine => N-Acetyl-D-glucosamine 6-phosphate. Protein N(pi)-phospho-L-histidine + N-Acetyl-D-glucosamine <=> Protein histidine + N-Acetyl-D-glucosamine 6-phosphate (R05199, EC 2.7.1.193). Catalysed by N-acetylglucosamine PTS system EIICBA or EIICB component: nagE (HLPR_14070).
alpha-D-Glucose 6-phosphate <=> beta-D-Fructose 6-phosphate (R02740, EC 5.3.1.9). Catalysed by glucose-6-phosphate isomerase: HLPR_14940.
alpha-D-Glucose 6-phosphate <=> D-Fructose 6-phosphate (R13199, EC 5.3.1.9). Catalysed by glucose-6-phosphate isomerase: HLPR_14940.
D-Glucose 1-phosphate <=> ADP-glucose. ATP + D-Glucose 1-phosphate <=> Diphosphate + ADP-glucose (R00948, EC 2.7.7.27). Catalysed by glucose-1-phosphate adenylyltransferase: HLPR_06360, glgD (HLPR_06370).
GDP-L-fucose <=> GDP-4-dehydro-6-deoxy-D-mannose. GDP-L-fucose + NADP+ <=> GDP-4-dehydro-6-deoxy-D-mannose + NADPH + H+ (R05692, EC 1.1.1.271). Catalysed by GDP-L-fucose synthase: HLPR_26890.
D-Fructose => D-Fructose 6-phosphate. ATP + D-Fructose <=> ADP + D-Fructose 6-phosphate (R00760, EC 2.7.1.4). Catalysed by fructokinase: HLPR_07050.

Other genes on the map
neuB (HLPR_26790): N-acetylneuraminate synthase [K18430; EC 2.5.1.101]
gmd (HLPR_26910): GDP-mannose 4,6-dehydratase [K01711; EC 4.2.1.47]

Modules complete in this genome
UDP-Glc biosynthesis, Glc => UDP-Glc (M00549)
UDP-GlcNAc biosynthesis, prokaryotes, Fru-6P => UDP-GlcNAc (M00909)
UDP-MurNAc biosynthesis, Fru-6P => UDP-MurNAc (M00995)
